# Glycerophospholipid metabolism - Ips typographus (European spruce bark beetle)
KEGG pathway ity00564
Organism: Ips typographus (European spruce bark beetle)
The steps and any description are KEGG's general ones. This genome's genes are matched to them by orthology.
Only part of this genome's gene assignments is listed here.
Class: Metabolism > Lipid metabolism

## Reactions
* Choline phosphate => CDP-choline. CTP + Choline phosphate <=> Diphosphate + CDP-choline (R01890, EC 2.7.7.15). Catalysed by choline-phosphate cytidylyltransferase: Pcyt2 (145728527).
* Ethanolamine phosphate => CDP-ethanolamine. CTP + Ethanolamine phosphate <=> Diphosphate + CDP-ethanolamine (R02038, EC 2.7.7.14). Catalysed by ethanolamine-phosphate cytidylyltransferase: Pect (145731431).
* Acetylcholine => Choline. Acetylcholine + H2O <=> Choline + Acetate (R01026, EC 3.1.1.7). Catalysed by acetylcholinesterase: 145730095.
* Phosphatidylcholine => Phosphatidate. Phosphatidylcholine + H2O <=> Phosphatidate + Choline (R01310, EC 3.1.4.4). Catalysed by phospholipase D3/4: 145730116.
* Phosphatidate => 1,2-Diacyl-sn-glycerol. Phosphatidate + H2O <=> 1,2-Diacyl-sn-glycerol + Orthophosphate (R02239, EC 3.1.3.4). Catalysed by phosphatidate phosphatase LPIN: Lpin (145740591).
* 1,2-Diacyl-sn-glycerol => Phosphatidate. ATP + 1,2-Diacyl-sn-glycerol <=> ADP + Phosphatidate (R02240, EC 2.7.1.107). Catalysed by diacylglycerol kinase (ATP): Dgk (145740607).
* Phosphatidylcholine => 1-Acyl-sn-glycero-3-phosphocholine. Phosphatidylcholine + H2O <=> 1-Acyl-sn-glycero-3-phosphocholine + Fatty acid (R01315, EC 3.1.1.4). Catalysed by secretory phospholipase A2: GXIVsPLA2 (145729006); calcium-independent phospholipase A2: iPLA2-VIA (145732040).
* 1-Acyl-sn-glycero-3-phosphocholine => sn-Glycero-3-phosphocholine. 1-Acyl-sn-glycero-3-phosphocholine + H2O <=> sn-Glycero-3-phosphocholine + Fatty acid (R02746, EC 3.1.1.5). Catalysed by lysophospholipid hydrolase: sws (145724140).
* 1-Acyl-sn-glycerol 3-phosphate => Phosphatidate. Phosphatidate + CoA <=> 1-Acyl-sn-glycerol 3-phosphate + Acyl-CoA (R02241, EC 2.3.1.51). Catalysed by lysophosphatidic acid acyltransferase / lysophosphatidylinositol acyltransferase: 145734042.
* 2-Acyl-sn-glycero-3-phosphocholine => sn-Glycero-3-phosphocholine. 2-Acyl-sn-glycero-3-phosphocholine + H2O <=> sn-Glycero-3-phosphocholine + Fatty acid (R02747, EC 3.1.1.5). Catalysed by lysophospholipase II: Apt1 (145731462); lysophospholipid hydrolase: sws.
* Phosphatidylethanolamine => Phosphatidate. Phosphatidylethanolamine + H2O <=> Ethanolamine + Phosphatidate (R02051, EC 3.1.4.4). Catalysed by phospholipase D3/4: 145730116.
* Phosphatidylethanolamine => Ethanolamine phosphate + 1,2-Diacyl-sn-glycerol. Phosphatidylethanolamine + H2O <=> 1,2-Diacyl-sn-glycerol + Ethanolamine phosphate (R02052, EC 3.1.4.62). Catalysed by sphingomyelin synthase / ceramide phosphoethanolamine synthase / phosphatidylethanolamine phospholipase C: 145737380; ceramide phosphoethanolamine synthase / phosphatidylethanolamine phospholipase C: 145733238.
* Phosphatidylethanolamine => 1-Acyl-sn-glycero-3-phosphoethanolamine. Phosphatidylethanolamine + H2O <=> 1-Acyl-sn-glycero-3-phosphoethanolamine + Fatty acid (R02053, EC 3.1.1.4). Catalysed by secretory phospholipase A2: GXIVsPLA2; calcium-independent phospholipase A2: iPLA2-VIA.
* 1-Acyl-sn-glycero-3-phosphoethanolamine => sn-Glycero-3-phosphoethanolamine. 1-Acyl-sn-glycero-3-phosphoethanolamine + H2O <=> Fatty acid + sn-Glycero-3-phosphoethanolamine (R03416, EC 3.1.1.5). Catalysed by lysophospholipid hydrolase: sws.
* 2-Acyl-sn-glycero-3-phosphoethanolamine => sn-Glycero-3-phosphoethanolamine. 2-Acyl-sn-glycero-3-phosphoethanolamine + H2O <=> Fatty acid + sn-Glycero-3-phosphoethanolamine (R03417, EC 3.1.1.5). Catalysed by lysophospholipase II: Apt1; lysophospholipid hydrolase: sws.
* 1-Acylglycerophosphoinositol => 1-Phosphatidyl-D-myo-inositol. Acyl-CoA + 1-Acylglycerophosphoinositol <=> CoA + 1-Phosphatidyl-D-myo-inositol (R09034, EC 2.3.1.-). Catalysed by lysophosphatidic acid acyltransferase / lysophosphatidylinositol acyltransferase: 145734042.
* 1-Acyl-sn-glycero-3-phosphoglycerol => Phosphatidylglycerol. Acyl-CoA + 1-Acyl-sn-glycero-3-phosphoglycerol <=> CoA + Phosphatidylglycerol (R09036, EC 2.3.1.-). Catalysed by lysophosphatidylglycerol acyltransferase 1: 145730839.
